MapMan bin: Cellular respiration > oxidative phosphorylation > cytochrome c reductase complex > component QCR7
Species: Brassica napus
Database: MapMan bin assignment (PLAZA 5.0)
Identifier: 2.4.3.6
Parent bin: Cellular respiration > oxidative phosphorylation > cytochrome c reductase complex

Genes assigned to this bin (6):
- A01p05900
- A02p39740
- A08p18170
- C01p06520
- C02p59530
- C03p87330
